Organism: Beta vulgaris
Source: MapMan bin assignment (PLAZA 5.0)

Head module (11):
EL10Ac1g00363, EL10Ac3g06218, EL10Ac3g07358, EL10Ac4g08756, EL10Ac5g10577, EL10Ac5g12584, EL10Ac6g15093, EL10Ac7g17526, EL10Ac7g18162, EL10Ac8g18623, EL10Ac8g19111

Middle module (6):
EL10Ac7g16819, EL10Ac9g22675, EL10Ac2g02766, EL10Ac8g20032, EL10Ac5g12406, EL10Ac5g12425

Tail module (12):
EL10Ac7g17776, EL10Ac7g17204, EL10Ac3g06327, EL10Ac9g21097, EL10Ac2g02702, EL10Ac9g21147, EL10Ac4g09148, EL10Ac6g14152, EL10Ac8g20345, EL10Ac1g02225, EL10Ac8g18726, EL10Ac9g21088

Regulatory kinase module (5):
EL10Ac4g10385, EL10Ac5g11649, EL10Ac7g17932, EL10Ac1g00416, EL10Ac4g09669

Other components (3):
EL10Ac5g11897, EL10Ac3g07266, EL10Ac3g05929

MapMan bin: RNA biosynthesis > RNA polymerase II-dependent transcription > transcription co-activation > MEDIATOR complex
Identifier: 15.3.4.4
Parent bin: RNA biosynthesis > RNA polymerase II-dependent transcription > transcription co-activation
Child terms with annotated genes: RNA biosynthesis > RNA polymerase II-dependent transcription > transcription co-activation > MEDIATOR complex > head module (11); RNA biosynthesis > RNA polymerase II-dependent transcription > transcription co-activation > MEDIATOR complex > middle module (6); RNA biosynthesis > RNA polymerase II-dependent transcription > transcription co-activation > MEDIATOR complex > tail module (12); RNA biosynthesis > RNA polymerase II-dependent transcription > transcription co-activation > MEDIATOR complex > regulatory kinase module (5); RNA biosynthesis > RNA polymerase II-dependent transcription > transcription co-activation > MEDIATOR complex > other components (3)
